Translation factors in Ignavigranum ruoffiae CPL 242382-20

Genome GCF_023195815.2 (Bacilli); 11 of 21 orthologous groups present.

- TufA, Translation elongation factor EF-Tu, a GTPase (COG0050): M0R79_RS00925 (WP_248416808.1, 394 aa)
- Pth, Peptidyl-tRNA hydrolase (COG0193; EC 3.1.1.29): M0R79_RS00825 (WP_248416822.1, 186 aa)
- PrfA, Protein chain release factor RF1 (COG0216): M0R79_RS05910 (WP_092571888.1, 359 aa)
- Efp, Translation elongation factor P (EF-P)/translation initiation factor 5A (eIF-5A) (COG0231): M0R79_RS08420 (WP_248417081.1, 187 aa)
- Tsf, Translation elongation factor EF-Ts (COG0264): M0R79_RS05025 (WP_092569725.1, 293 aa)
- InfC, Translation initiation factor IF-3 (COG0290): M0R79_RS02795 (WP_248417198.1, 176 aa)
- InfA, Translation initiation factor IF-1 (COG0361): M0R79_RS01110 (WP_092571484.1, 72 aa)
- FusA, Translation elongation factor EF-G, a GTPase (COG0480): M0R79_RS00920 (WP_248416809.1, 692 aa)
- InfB, Translation initiation factor IF-2, a GTPase (COG0532): M0R79_RS04945 (WP_248416120.1, 751 aa)
- PrfB, Protein chain release factor PrfB (COG1186): M0R79_RS00560 (WP_248416855.1, 372 aa)
- PrfC, Peptide chain release factor RF-3 (COG4108): M0R79_RS02875 (WP_092572516.1, 527 aa)
Not found in this genome: SUI1 (COG0023), SUI2 (COG1093), GCD2 (COG1184), eRF1 (COG1503), GCD7 (COG1601), TIF6 (COG1976), EFB1 (COG2092), SelB (COG3276), TEF1 (COG5256), GCD11 (COG5257)
